Chloroalkane and chloroalkene degradation - Neisseria sicca
KEGG pathway nsc00625
Organism: Neisseria sicca (Prokaryotes > Bacteria > Betaproteobacteria > Neisseria)
Derived from the reference map by orthology, which does not show that the pathway is active here.
Class: Metabolism > Xenobiotics biodegradation and metabolism

Reactions
* Chloroacetaldehyde => Chloroacetic acid. Chloroacetaldehyde + NAD+ + H2O <=> Chloroacetic acid + NADH + H+ (R05286, EC 1.2.1.3). Catalysed by aldehyde dehydrogenase (NAD+): J7445_01110.
* trans-3-Chloro-2-propene-1-ol => trans-3-Chloroallyl aldehyde. trans-3-Chloro-2-propene-1-ol + NAD+ <=> trans-3-Chloroallyl aldehyde + NADH + H+ (R05233, EC 1.1.1.1). Catalysed by S-(hydroxymethyl)glutathione dehydrogenase / alcohol dehydrogenase: J7445_05530; acetaldehyde dehydrogenase / alcohol dehydrogenase: adhE (J7445_11065); alcohol dehydrogenase, propanol-preferring: adhP (J7445_01105).
* trans-3-Chloroallyl aldehyde => trans-3-Chloroacrylic acid. trans-3-Chloroallyl aldehyde + H2O <=> trans-3-Chloroacrylic acid + 2 H+ (R05237, EC 1.2.1.3). Catalysed by aldehyde dehydrogenase (NAD+): J7445_01110.
* cis-3-Chloro-2-propene-1-ol => cis-3-Chloroallyl aldehyde. cis-3-Chloro-2-propene-1-ol + NAD+ <=> cis-3-Chloroallyl aldehyde + NADH + H+ (R05234, EC 1.1.1.1). Catalysed by S-(hydroxymethyl)glutathione dehydrogenase / alcohol dehydrogenase: J7445_05530; acetaldehyde dehydrogenase / alcohol dehydrogenase: adhE; alcohol dehydrogenase, propanol-preferring: adhP.
* cis-3-Chloroallyl aldehyde => cis-3-Chloroacrylic acid. cis-3-Chloroallyl aldehyde + H2O <=> cis-3-Chloroacrylic acid + 2 H+ (R05238, EC 1.2.1.3). Catalysed by aldehyde dehydrogenase (NAD+): J7445_01110.
